Pathway: Morphine addiction - Galeopterus variegatus (Sunda flying lemur)
KEGG pathway gvr05032
Organism: Galeopterus variegatus (Sunda flying lemur) (Eukaryotes > Animals > Mammals > Dermoptera)
Derived from the reference map by orthology, which does not show that the pathway is active here.
Class: Human Diseases > Substance dependence

Interactions and regulation (reference wiring, genes placed by orthology):
  Key: -> activation, -| inhibition, => induced expression, =| repressed expression, --- binding, -+- dissociation, ..> indirect effect, -/- lost interaction, ... state change.
  4-Aminobutanoate -> GABRA2 group (GABRA2, GABRA1, GABRA6, GABRA4, GABRB1, GABRG1, GABRD, GABRE, GABRQ, GABRP, GABRR2, GABRR1, GABRR3, 103609465 [GABRA], 103591492 [GABRB], 103606393 [GABRG]); GABBR2/GABBR1
  GABBR2/GABBR1 -> GNAI3 group (GNAI3, GNAI1, GNAI2, GNAO1, GNB1, GNB2, GNB3, GNB4, GNB5, GNG3, GNG8, GNG11, GNG13, GNGT1)
  GNAI3 group -> KCNJ6
  GNAI3 group -> KCNJ3 group (KCNJ3, KCNJ6, KCNJ9, KCNJ5)
  GNAI3 group -| ADCY1 group (ADCY1, ADCY2, ADCY3, ADCY4, ADCY5, ADCY6, ADCY7, ADCY8, ADCY9, 103583204 [ADCY7]); CACNA1A/103604574 [CACNA1B]
  ADCY1 group -> 3',5'-Cyclic AMP
  3',5'-Cyclic AMP -> PRKACA/PRKACB
  GNAS/103608866 [GNAS] -> ADCY1 group
  PRKACA/PRKACB -> GNAI3 group (phosphorylation)
  GNAI3 group -> ADCY1 group
  Dopamine -> DRD1
  DRD1 -> GNAS/103608866 [GNAS]
  PRKCA group (PRKCA, PRKCB, PRKCG, 103583388 [PRKCG]) -> ADCY1 group
  PRKCA group -> GNAI3 group (phosphorylation)
  Adenosine -> ADORA1

Genes:
  GRK2 (103589973): beta-adrenergic receptor kinase 1 [K00910; EC 2.7.11.15]
  GRK3 (103599704): beta-adrenergic receptor kinase 2 [K00910; EC 2.7.11.15]
  PRKCA (103599847): protein kinase C alpha type [K02677; EC 2.7.11.13]
  DRD1 (103593468): D(1A) dopamine receptor [K04144]
  ADORA1 (103594417): adenosine receptor A1 [K04265]
  CACNA1A (103595819): voltage-dependent P/Q-type calcium channel subunit alpha-1A [K04344]
  PRKACA (103585135): cAMP-dependent protein kinase catalytic subunit alpha isoform X1 [K04345; EC 2.7.11.11]
  PRKACB (103589593): cAMP-dependent protein kinase catalytic subunit beta isoform X1 [K04345; EC 2.7.11.11]
  ARRB2 (103588410): beta-arrestin-2 [K04439]
  ARRB1 (103598410): beta-arrestin-1 [K04439]
  GNAO1 (103590972): guanine nucleotide-binding protein G(o) subunit alpha isoform X1 [K04534]
  GNB1 (103599715): guanine nucleotide-binding protein G(I)/G(S)/G(T) subunit beta-1 [K04536]
  GNB2 (103596930): guanine nucleotide-binding protein G(I)/G(S)/G(T) subunit beta-2 [K04537]
  GNB4 (103586779): guanine nucleotide-binding protein subunit beta-4 [K04538]
  GNB5 (103601724): guanine nucleotide-binding protein subunit beta-5 [K04539]
  GNG3 (103591088): guanine nucleotide-binding protein G(I)/G(S)/G(O) subunit gamma-3 [K04540]
  GNG8 (103592984): guanine nucleotide-binding protein G(I)/G(S)/G(O) subunit gamma-8 isoform X1 [K04544]
  GNG11 (103589599): guanine nucleotide-binding protein G(I)/G(S)/G(O) subunit gamma-11 [K04546]
  GNG13 (103588774): guanine nucleotide-binding protein G(I)/G(S)/G(O) subunit gamma-13 [K04547]
  GNGT1 (103589588): guanine nucleotide-binding protein G(T) subunit gamma-T1 isoform X1 [K04548]
  GABBR2 (103592448): gamma-aminobutyric acid type B receptor subunit 2 [K04615]
  GABBR1 (103604301): gamma-aminobutyric acid type B receptor subunit 1 isoform X1 [K04615]
  GNAI3 (103585560): guanine nucleotide-binding protein G(k) subunit alpha [K04630]
  GNAI1 (103588331): guanine nucleotide-binding protein G(i) subunit alpha-1 [K04630]
  GNAI2 (103593713): guanine nucleotide-binding protein G(i) subunit alpha-2 isoform X1 [K04630]
  GNAS (103608810): guanine nucleotide-binding protein G(s) subunit alpha isoforms XLas isoform X1 [K04632]
  103608866: neuroendocrine secretory protein 55 [K04632]
  103604574: voltage-dependent calcium channel N type alpha-1B [K04849]
  KCNJ3 (103587451): G protein-activated inward rectifier potassium channel 1 isoform X1 [K04997]
  KCNJ5 (103585515): G protein-activated inward rectifier potassium channel 4 isoform X1 [K04999]
  KCNJ6 (103587675): G protein-activated inward rectifier potassium channel 2 [K05000]
  KCNJ9 (103587952): G protein-activated inward rectifier potassium channel 3 isoform X1 [K05002]
  GABRA2 (103592516): gamma-aminobutyric acid receptor subunit alpha-2 isoform X1 [K05175]
  GABRA1 (103594052): gamma-aminobutyric acid receptor subunit alpha-1 [K05175]
  GABRA6 (103594053): gamma-aminobutyric acid receptor subunit alpha-6 [K05175]
  GABRA4 (103600150): gamma-aminobutyric acid receptor subunit alpha-4 [K05175]
  103609465: gamma-aminobutyric acid receptor subunit alpha [K05175]
  103591492: gamma-aminobutyric acid receptor subunit beta [K05181]
  GABRB1 (103596534): gamma-aminobutyric acid receptor subunit beta-1 [K05181]
  GABRD (103604296): gamma-aminobutyric acid receptor subunit delta [K05184]
  GABRE (103607131): gamma-aminobutyric acid receptor subunit epsilon [K05185]
  GABRG1 (103601791): gamma-aminobutyric acid receptor subunit gamma-1 [K05186]
  103606393: gamma-aminobutyric acid receptor subunit gamma [K05186]
  GABRP (103605647): gamma-aminobutyric acid receptor subunit pi isoform X1 [K05189]
  GABRR2 (103586085): gamma-aminobutyric acid receptor subunit rho-2 [K05190]
  GABRR1 (103597404): gamma-aminobutyric acid receptor subunit rho-1 [K05190]
  GABRR3 (103599653): gamma-aminobutyric acid receptor subunit rho-3 [K05190]
  GABRQ (103610927): gamma-aminobutyric acid receptor subunit theta [K05192]
  GNB3 (103586407): guanine nucleotide-binding protein G(I)/G(S)/G(T) subunit beta-3 isoform X1 [K07825]
  ADCY1 (103599611): adenylate cyclase type 1 [K08041; EC 4.6.1.1]
  ADCY2 (103597918): adenylate cyclase type 2 [K08042; EC 4.6.1.1]
  ADCY3 (103588815): adenylate cyclase type 3 [K08043; EC 4.6.1.1]
  ADCY4 (103590144): adenylate cyclase type 4 isoform X1 [K08044; EC 4.6.1.1]
  ADCY5 (103588664): adenylate cyclase type 5 [K08045; EC 4.6.1.1]
  ADCY6 (103588863): adenylate cyclase type 6 [K08046; EC 4.6.1.1]
  103583204: adenylate cyclase type 7-like [K08047; EC 4.6.1.1]
  ADCY7 (103594947): adenylate cyclase type 7 [K08047; EC 4.6.1.1]
  ADCY8 (103591872): adenylate cyclase type 8 [K08048; EC 4.6.1.1]
  ADCY9 (103591384): adenylate cyclase type 9 [K08049; EC 4.6.1.1]
  GRK6 (103589023): G protein-coupled receptor kinase 6 isoform X1 [K08291; EC 2.7.11.16]
  GRK4 (103594721): G protein-coupled receptor kinase 4 [K08291; EC 2.7.11.16]
  GRK5 (103604532): G protein-coupled receptor kinase 5 [K08291; EC 2.7.11.16]
  PDE4A (103581214): cAMP-specific 3',5'-cyclic phosphodiesterase 4A isoform X1 [K13293; EC 3.1.4.53]
  PDE4C (103581798): cAMP-specific 3',5'-cyclic phosphodiesterase 4C [K13293; EC 3.1.4.53]
  PDE4D (103586297): cAMP-specific 3',5'-cyclic phosphodiesterase 4D isoform X1 [K13293; EC 3.1.4.53]
  PDE4B (103590965): cAMP-specific 3',5'-cyclic phosphodiesterase 4B isoform X1 [K13293; EC 3.1.4.53]
  103597102: cAMP-specific 3',5'-cyclic phosphodiesterase 4C-like [K13293; EC 3.1.4.53]
  103603086: cGMP-inhibited 3',5'-cyclic phosphodiesterase B [K13296; EC 3.1.4.17]
  PDE1C (103590243): calcium/calmodulin-dependent 3',5'-cyclic nucleotide phosphodiesterase 1C isoform X1 [K13755; EC 3.1.4.17]
  PDE1A (103594374): LOW QUALITY PROTEIN: calcium/calmodulin-dependent 3',5'-cyclic nucleotide phosphodiesterase 1A [K13755; EC 3.1.4.17]
  PDE1B (103603581): calcium/calmodulin-dependent 3',5'-cyclic nucleotide phosphodiesterase 1B isoform X1 [K13755; EC 3.1.4.17]
  SLC32A1 (103592642): vesicular inhibitory amino acid transporter [K15015]
  PDE2A (103583798): cGMP-dependent 3',5'-cyclic phosphodiesterase isoform X1 [K18283; EC 3.1.4.17]
  PDE7B (103588987): cAMP-specific 3',5'-cyclic phosphodiesterase 7B isoform X1 [K18436; EC 3.1.4.53]
  PDE7A (103602561): high affinity cAMP-specific 3',5'-cyclic phosphodiesterase 7A [K18436; EC 3.1.4.53]
  PDE8B (103595656): high affinity cAMP-specific and IBMX-insensitive 3',5'-cyclic phosphodiesterase 8B [K18437; EC 3.1.4.53]
  PDE8A (103598775): high affinity cAMP-specific and IBMX-insensitive 3',5'-cyclic phosphodiesterase 8A [K18437; EC 3.1.4.53]
  PDE3A (103598374): cGMP-inhibited 3',5'-cyclic phosphodiesterase A [K19021; EC 3.1.4.17]
  PRKCB (103592574): protein kinase C beta type isoform X1 [K19662; EC 2.7.11.13]
  103583388: protein kinase C gamma type [K19663; EC 2.7.11.13]
  PRKCG (103599669): protein kinase C gamma type [K19663; EC 2.7.11.13]
